Organism: Novosphingobium chloroacetimidivorans. Proteins placed by automatic annotation (unreviewed entries).

Member: preQ1 synthase (EC 1.7.1.13). Genes: queF (HNO88_002892, A0A7W7KCJ1)
  7-aminomethyl-7-carbaguanine + 2 NADP(+) = 7-cyano-7-carbaguanine + 2 NADPH + 3 H(+) [RHEA:13409]
Member: tRNA-guanosine(34) preQ1 transglycosylase (EC 2.4.2.29). Genes: tgt (HNO88_000448, A0A7W7NUF1)
  7-aminomethyl-7-carbaguanine + guanosine(34) in tRNA = 7-aminomethyl-7-carbaguanosine(34) in tRNA + guanine [RHEA:24104]
Member: S-adenosylmethionine:tRNA ribosyltransferase-isomerase (EC 2.4.99.17). Genes: queA (HNO88_003823, A0A7W7NYQ7)
  7-aminomethyl-7-carbaguanosine(34) in tRNA + S-adenosyl-L-methionine = epoxyqueuosine(34) in tRNA + adenine + L-methionine + 2 H(+) [RHEA:32155]
Member: epoxyqueuosine reductase (EC 1.17.99.6). Genes: queG (HNO88_001212, A0A7W7K9A3)
  epoxyqueuosine(34) in tRNA + AH2 = queuosine(34) in tRNA + A + H2O [RHEA:32159]

Pathway: tRNA-queuosine biosynthesis (trna modification) in Novosphingobium chloroacetimidivorans.
